Dimethylallyl diphosphate biosynthesis in Photobacterium carnosum

Class: Isoprenoid biosynthesis. Proteins placed by automatic annotation (unreviewed entries).

Sub-pathway: dimethylallyl diphosphate from (2E)-4-hydroxy-3-methylbutenyl diphosphate
Step 1 of 1: 4-hydroxy-3-methylbut-2-enyl diphosphate reductase (EC 1.17.7.4). Genes: ispH (CIK00_07375, A0A2N4UU08)
  isopentenyl diphosphate + 2 oxidized [2Fe-2S]-[ferredoxin] + H2O = (2E)-4-hydroxy-3-methylbut-2-enyl diphosphate + 2 reduced [2Fe-2S]-[ferredoxin] + 2 H(+) [RHEA:24488]
  dimethylallyl diphosphate + 2 oxidized [2Fe-2S]-[ferredoxin] + H2O = (2E)-4-hydroxy-3-methylbut-2-enyl diphosphate + 2 reduced [2Fe-2S]-[ferredoxin] + 2 H(+) [RHEA:24825]

Sub-pathway: dimethylallyl diphosphate from isopentenyl diphosphate
Step 1 of 1: isopentenyl-diphosphate Delta-isomerase (EC 5.3.3.2). Genes: idi (CIK00_12845, A0A2N4UR76)
  isopentenyl diphosphate = dimethylallyl diphosphate [RHEA:23284]
